Organism: Thermobispora bispora DSM 43833. Proteins placed by automatic annotation (unreviewed entries).

Sub-pathway: 5-aminolevulinate from L-glutamyl-tRNA(Glu)
Step 1 of 2: glutamyl-tRNA reductase (EC 1.2.1.70). Genes: hemA (Tbis_0261, D6Y3G3)
  (S)-4-amino-5-oxopentanoate + tRNA(Glu) + NADP(+) = L-glutamyl-tRNA(Glu) + NADPH + H(+) [RHEA:12344]
Step 2 of 2: glutamate-1-semialdehyde 2,1-aminomutase (EC 5.4.3.8). Genes: hemL (Tbis_0266, D6Y3G8)
  (S)-4-amino-5-oxopentanoate = 5-aminolevulinate [RHEA:14265]

Sub-pathway: coproporphyrinogen-III from 5-aminolevulinate
Step 1 of 4: porphobilinogen synthase (EC 4.2.1.24). Genes: Tbis_0264 (D6Y3G6)
  2 5-aminolevulinate = porphobilinogen + 2 H2O + H(+) [RHEA:24064]
Step 2 of 4: hydroxymethylbilane synthase (EC 2.5.1.61). Genes: hemC (Tbis_0262, D6Y3G4)
  4 porphobilinogen + H2O = hydroxymethylbilane + 4 NH4(+) [RHEA:13185]
Step 4 of 4: uroporphyrinogen decarboxylase (EC 4.1.1.37). Genes: hemE (Tbis_2264, D6Y399)
  uroporphyrinogen III + 4 H(+) = coproporphyrinogen III + 4 CO2 [RHEA:19865]

Pathway: protoporphyrin-IX biosynthesis (porphyrin-containing compound metabolism) in Thermobispora bispora DSM 43833.
